(S)-3-hydroxy-3-methylglutaryl-CoA degradation in Vidua chalybeata

Class: Metabolic intermediate metabolism. Proteins placed by automatic annotation (unreviewed entries).

Sub-pathway: acetoacetate from (S)-3-hydroxy-3-methylglutaryl-CoA
Step 1 of 1: hydroxymethylglutaryl-CoA lyase (EC 4.1.3.4). Genes: Hmgcl (VIDCHA_R03563, A0A851L1F6)
  (3S)-3-hydroxy-3-methylglutaryl-CoA = acetoacetate + acetyl-CoA [RHEA:24404]
